Adenosylcobalamin biosynthesis in Streptosporangium minutum

Class: Cofactor biosynthesis. Proteins placed by automatic annotation (unreviewed entries).

Sub-pathway: cob(II)yrinate a,c-diamide from precorrin-2 (aerobic route)
Step 9 of 10: hydrogenobyrinic acid a,c-diamide synthase (glutamine-hydrolyzing) (EC 6.3.5.9). Genes: cobB (CA984_32140, A0A243RB40)
  hydrogenobyrinate + 2 L-glutamine + 2 ATP + 2 H2O = hydrogenobyrinate a,c-diamide + 2 L-glutamate + 2 ADP + 2 phosphate + 2 H(+) [RHEA:12544]

Sub-pathway: cob(II)yrinate a,c-diamide from sirohydrochlorin (anaerobic route)
Step 6 of 10: cobalt-precorrin-5B (C(1))-methyltransferase (EC 2.1.1.195). Genes: cbiD (CA984_31820, A0A243RBC7)
  Co-precorrin-5B + S-adenosyl-L-methionine = Co-precorrin-6A + S-adenosyl-L-homocysteine [RHEA:26285]

Sub-pathway: adenosylcobalamin from cob(II)yrinate a,c-diamide
Step 2 of 7: corrinoid adenosyltransferase (EC 2.5.1.17). Genes: CA984_09275 (A0A243RSA5)
  2 cob(II)yrinate a,c diamide + reduced [electron-transfer flavoprotein] + 2 ATP = 2 adenosylcob(III)yrinate a,c-diamide + 2 triphosphate + oxidized [electron-transfer flavoprotein] + 3 H(+) [RHEA:11528]
  2 cob(II)alamin + reduced [electron-transfer flavoprotein] + 2 ATP = 2 adenosylcob(III)alamin + 2 triphosphate + oxidized [electron-transfer flavoprotein] + 3 H(+) [RHEA:28671]
Step 5 of 7: adenosylcobinamide-phosphate guanylyltransferase (EC 2.7.7.62); adenosylcobinamide kinase (EC 2.7.1.156). Genes: CA984_44200 (A0A243Q5A4)
  adenosylcob(III)inamide phosphate + GTP + H(+) = adenosylcob(III)inamide-GDP + diphosphate [RHEA:22712]
  adenosylcob(III)inamide + GTP = adenosylcob(III)inamide phosphate + GDP + H(+) [RHEA:15765]
  adenosylcob(III)inamide + ATP = adenosylcob(III)inamide phosphate + ADP + H(+) [RHEA:15769]
Step 7 of 7: adenosylcobinamide-GDP ribazoletransferase (EC 2.7.8.26). Genes: cobS (CA984_43360, A0A243Q835)
  alpha-ribazole + adenosylcob(III)inamide-GDP = adenosylcob(III)alamin + GMP + H(+) [RHEA:16049]
  alpha-ribazole 5'-phosphate + adenosylcob(III)inamide-GDP = adenosylcob(III)alamin 5'-phosphate + GMP + H(+) [RHEA:23560]

Not placed at a step:
Other members. Genes: cobQ (CA984_39675, A0A243QTQ1), CA984_31815 (A0A243RBC4), cobH (CA984_31835, A0A243RBC6), CA984_31830 (A0A243RBD6), CA984_31810 (A0A243RBE4), CA984_31825 (A0A243RDA6), cobD (CA984_27550, A0A243REH6)
